One subsystem of AGORA2 Herbaspirillum huttiense AU6965 10 3, a genome-scale metabolic model of Herbaspirillum huttiense AU6965 10 3, version 2.01: 149 reactions and 109 genes.
Reactions are grouped by the subsystem they have in other AGORA2 strains.

1. Demand for ATP, Cytosolic
   ATP + Water => ADP + proton + hydrogenphosphate  (cytoplasm)

2. DNA replication
   => DNA replication  (cytoplasm)
   Genes: Herbaspirillum_huttiense_AU6965_10_3__.RAST.CDS.3450 and unknown gene and (Herbaspirillum_huttiense_AU6965_10_3__.RAST.CDS.1200 or Herbaspirillum_huttiense_AU6965_10_3__.RAST.CDS.3290) and Herbaspirillum_huttiense_AU6965_10_3__.RAST.CDS.5049 and Herbaspirillum_huttiense_AU6965_10_3__.RAST.CDS.2732 and (Herbaspirillum_huttiense_AU6965_10_3__.RAST.CDS.2693 or Herbaspirillum_huttiense_AU6965_10_3__.RAST.CDS.5052) and Herbaspirillum_huttiense_AU6965_10_3__.RAST.CDS.2038 and unknown gene and (Herbaspirillum_huttiense_AU6965_10_3__.RAST.CDS.2265 or Herbaspirillum_huttiense_AU6965_10_3__.RAST.CDS.4871 or Herbaspirillum_huttiense_AU6965_10_3__.RAST.CDS.2385) and Herbaspirillum_huttiense_AU6965_10_3__.RAST.CDS.3436 and Herbaspirillum_huttiense_AU6965_10_3__.RAST.CDS.4036 and Herbaspirillum_huttiense_AU6965_10_3__.RAST.CDS.2921 and Herbaspirillum_huttiense_AU6965_10_3__.RAST.CDS.2456 and Herbaspirillum_huttiense_AU6965_10_3__.RAST.CDS.1103 and unknown gene and Herbaspirillum_huttiense_AU6965_10_3__.RAST.CDS.5048 and unknown gene and Herbaspirillum_huttiense_AU6965_10_3__.RAST.CDS.755 and unknown gene and Herbaspirillum_huttiense_AU6965_10_3__.RAST.CDS.757 and (Herbaspirillum_huttiense_AU6965_10_3__.RAST.CDS.3067 or Herbaspirillum_huttiense_AU6965_10_3__.RAST.CDS.1748) and Herbaspirillum_huttiense_AU6965_10_3__.RAST.CDS.1101 and Herbaspirillum_huttiense_AU6965_10_3__.RAST.CDS.3348

3. Protein biosynthesis
   => Protein biosynthesis  (cytoplasm)
   Genes: Herbaspirillum_huttiense_AU6965_10_3__.RAST.CDS.1387 and Herbaspirillum_huttiense_AU6965_10_3__.RAST.CDS.5257 and Herbaspirillum_huttiense_AU6965_10_3__.RAST.CDS.2730 and Herbaspirillum_huttiense_AU6965_10_3__.RAST.CDS.3353 and Herbaspirillum_huttiense_AU6965_10_3__.RAST.CDS.912 and Herbaspirillum_huttiense_AU6965_10_3__.RAST.CDS.5278 and Herbaspirillum_huttiense_AU6965_10_3__.RAST.CDS.2445 and Herbaspirillum_huttiense_AU6965_10_3__.RAST.CDS.2197 and (Herbaspirillum_huttiense_AU6965_10_3__.RAST.CDS.400 or Herbaspirillum_huttiense_AU6965_10_3__.RAST.CDS.4313) and Herbaspirillum_huttiense_AU6965_10_3__.RAST.CDS.4038 and Herbaspirillum_huttiense_AU6965_10_3__.RAST.CDS.2447 and Herbaspirillum_huttiense_AU6965_10_3__.RAST.CDS.5153 and Herbaspirillum_huttiense_AU6965_10_3__.RAST.CDS.4046 and Herbaspirillum_huttiense_AU6965_10_3__.RAST.CDS.5258 and unknown gene and Herbaspirillum_huttiense_AU6965_10_3__.RAST.CDS.5324 and Herbaspirillum_huttiense_AU6965_10_3__.RAST.CDS.1013 and Herbaspirillum_huttiense_AU6965_10_3__.RAST.CDS.913 and Herbaspirillum_huttiense_AU6965_10_3__.RAST.CDS.5270 and Herbaspirillum_huttiense_AU6965_10_3__.RAST.CDS.2999 and Herbaspirillum_huttiense_AU6965_10_3__.RAST.CDS.5277 and Herbaspirillum_huttiense_AU6965_10_3__.RAST.CDS.3627 and Herbaspirillum_huttiense_AU6965_10_3__.RAST.CDS.802 and Herbaspirillum_huttiense_AU6965_10_3__.RAST.CDS.5316 and Herbaspirillum_huttiense_AU6965_10_3__.RAST.CDS.5276 and Herbaspirillum_huttiense_AU6965_10_3__.RAST.CDS.1010 and Herbaspirillum_huttiense_AU6965_10_3__.RAST.CDS.805 and Herbaspirillum_huttiense_AU6965_10_3__.RAST.CDS.1012 and Herbaspirillum_huttiense_AU6965_10_3__.RAST.CDS.388 and Herbaspirillum_huttiense_AU6965_10_3__.RAST.CDS.5273 and Herbaspirillum_huttiense_AU6965_10_3__.RAST.CDS.2935 and Herbaspirillum_huttiense_AU6965_10_3__.RAST.CDS.5281 and Herbaspirillum_huttiense_AU6965_10_3__.RAST.CDS.5263 and Herbaspirillum_huttiense_AU6965_10_3__.RAST.CDS.5268 and Herbaspirillum_huttiense_AU6965_10_3__.RAST.CDS.3626 and Herbaspirillum_huttiense_AU6965_10_3__.RAST.CDS.5280 and Herbaspirillum_huttiense_AU6965_10_3__.RAST.CDS.915 and Herbaspirillum_huttiense_AU6965_10_3__.RAST.CDS.5282 and Herbaspirillum_huttiense_AU6965_10_3__.RAST.CDS.237 and Herbaspirillum_huttiense_AU6965_10_3__.RAST.CDS.5266 and Herbaspirillum_huttiense_AU6965_10_3__.RAST.CDS.5275 and Herbaspirillum_huttiense_AU6965_10_3__.RAST.CDS.2317 and Herbaspirillum_huttiense_AU6965_10_3__.RAST.CDS.5317 and Herbaspirillum_huttiense_AU6965_10_3__.RAST.CDS.5264 and Herbaspirillum_huttiense_AU6965_10_3__.RAST.CDS.1388 and Herbaspirillum_huttiense_AU6965_10_3__.RAST.CDS.3000 and Herbaspirillum_huttiense_AU6965_10_3__.RAST.CDS.1775 and Herbaspirillum_huttiense_AU6965_10_3__.RAST.CDS.225 and Herbaspirillum_huttiense_AU6965_10_3__.RAST.CDS.910 and Herbaspirillum_huttiense_AU6965_10_3__.RAST.CDS.5260 and Herbaspirillum_huttiense_AU6965_10_3__.RAST.CDS.3143 and Herbaspirillum_huttiense_AU6965_10_3__.RAST.CDS.5279 and Herbaspirillum_huttiense_AU6965_10_3__.RAST.CDS.861 and Herbaspirillum_huttiense_AU6965_10_3__.RAST.CDS.5265 and Herbaspirillum_huttiense_AU6965_10_3__.RAST.CDS.1749 and Herbaspirillum_huttiense_AU6965_10_3__.RAST.CDS.5323 and Herbaspirillum_huttiense_AU6965_10_3__.RAST.CDS.5259 and Herbaspirillum_huttiense_AU6965_10_3__.RAST.CDS.5283 and Herbaspirillum_huttiense_AU6965_10_3__.RAST.CDS.391 and Herbaspirillum_huttiense_AU6965_10_3__.RAST.CDS.1113 and Herbaspirillum_huttiense_AU6965_10_3__.RAST.CDS.914 and Herbaspirillum_huttiense_AU6965_10_3__.RAST.CDS.1386 and Herbaspirillum_huttiense_AU6965_10_3__.RAST.CDS.3669 and Herbaspirillum_huttiense_AU6965_10_3__.RAST.CDS.5255 and Herbaspirillum_huttiense_AU6965_10_3__.RAST.CDS.5271 and Herbaspirillum_huttiense_AU6965_10_3__.RAST.CDS.5269 and Herbaspirillum_huttiense_AU6965_10_3__.RAST.CDS.3670 and Herbaspirillum_huttiense_AU6965_10_3__.RAST.CDS.5326 and Herbaspirillum_huttiense_AU6965_10_3__.RAST.CDS.1753 and Herbaspirillum_huttiense_AU6965_10_3__.RAST.CDS.5274 and Herbaspirillum_huttiense_AU6965_10_3__.RAST.CDS.850 and unknown gene and Herbaspirillum_huttiense_AU6965_10_3__.RAST.CDS.5267 and Herbaspirillum_huttiense_AU6965_10_3__.RAST.CDS.5272 and Herbaspirillum_huttiense_AU6965_10_3__.RAST.CDS.5152 and Herbaspirillum_huttiense_AU6965_10_3__.RAST.CDS.666 and Herbaspirillum_huttiense_AU6965_10_3__.RAST.CDS.2958

4. RNA transcription
   => RNA transcription  (cytoplasm)
   Genes: Herbaspirillum_huttiense_AU6965_10_3__.RAST.CDS.1837 and Herbaspirillum_huttiense_AU6965_10_3__.RAST.CDS.5256 and Herbaspirillum_huttiense_AU6965_10_3__.RAST.CDS.1776 and Herbaspirillum_huttiense_AU6965_10_3__.RAST.CDS.4035 and Herbaspirillum_huttiense_AU6965_10_3__.RAST.CDS.5322 and Herbaspirillum_huttiense_AU6965_10_3__.RAST.CDS.1926 and Herbaspirillum_huttiense_AU6965_10_3__.RAST.CDS.3345 and Herbaspirillum_huttiense_AU6965_10_3__.RAST.CDS.5321 and unknown gene and Herbaspirillum_huttiense_AU6965_10_3__.RAST.CDS.390 and Herbaspirillum_huttiense_AU6965_10_3__.RAST.CDS.877 and unknown genes

Boundary reactions, cytoplasm, leaves the system: 4-Hydroxy-benzyl alcohol; 5-deoxyribose.

Boundary reactions, extracellular, both ways: (S)-propane-1,2-diol; meso-2,6-Diaminoheptanedioate; 2-Hydroxyphenylacetate; L-cysteate(1-); L-arabinitol; Acetate; N-acetyl-D-glucosamine; Adenosylcobalamin; 2-Oxoglutarate; L-alanine; L-alanyl-L-aspartate; L-alanyl-L-glutamine; L-alanyl-L-glutamate; L-alanylglycine; L-alanyl-L-histidine; L-alanyl-L-leucine; L-alanyl-L-threonine; D-Arabinose; L-arabinose; Arbutin; L-arginine; L-asparagine; arsenite; arsenate; L-aspartate; Butyrate; butanesulfonate; benzoate; Benzamide; calcium(2+); Cob(I)alamin; Cob(II)alamin; Cadmium; L-cysteinylglycine; Citrate; Chloride; Carbon dioxide; Co2+; cytosine; Cu2+; laurate; 2,3-dihydroxicinnamic acid; 3-(2,3-Dihydroxyphenyl)propanoate; 2-deoxy-D-ribose; Ethanolamine; Erythritol; ethanesulfonate; Fe2+; Fe3+; D-Fructose; L-fucose; Fumarate; D-Galactose; D-Galactarate; D-Galactonate; galactitol; D-Galacturonate; D-Glucosamine; glycolaldehyde; D-glucose; D-gluconate; D-glucarate(2-); D-glucuronate; L-glutamine; L-glutamate; Glycyl-L-asparagine; Glycyl-L-aspartate; glycine betaine; Glycerol; Glycerol 3-phosphate; Gly-Cys; Glycyl-L-glutamine; Glycyl-L-glutamate; Glycylleucine; Glycyl-L-methionine; Glycylphenylalanine; Glycylproline; Glycyl-L-tyrosine; proton; Water; hexanesulfonate; Hg2+; Hypoxanthine; L-isoleucine; Isethionic acid; potassium; D-lactate; L-lactate; Lactose; L-leucine; L-lysine; L-malate; Maltose; Maltohexaose; maltotriose; D-Mannose; D-Methionine; L-methionine; L-methionyl-L-alanine; L-methionine-R-sulfoxide; L-Methionine Sulfoxide; magnesium; Mn2+; D-Mannitol; 3-(n-Morpholino)Propanesulfonic Acid; Menaquinone 7; methanesulfonate; Sodium; Ammonium; NMN; Nitrite; Nitrate; O2; octadecanoate (n-C18:0); Ornithine; oxalate(2-); Lead; Protoheme; hydrogenphosphate; Propionate; Diphosphate; L-proline; Putrescine; D-ribose; Salicin; D-glucitol; L-serine; sulfate; Spermidine; Succinate; Sucrose; sulfoacetate; Taurine; Trehalose; thiosulfate(2-); tetradecanoate (n-C14:0); uracil; L-valine; Xanthine; aldehydo-D-xylose; xylitol; Zinc.

Boundary reactions, cytoplasm, both ways: Produced biomass.

Genes: Herbaspirillum_huttiense_AU6965_10_3__.RAST.CDS.3450, Herbaspirillum_huttiense_AU6965_10_3__.RAST.CDS.1200, Herbaspirillum_huttiense_AU6965_10_3__.RAST.CDS.3290, Herbaspirillum_huttiense_AU6965_10_3__.RAST.CDS.5049, Herbaspirillum_huttiense_AU6965_10_3__.RAST.CDS.2732, Herbaspirillum_huttiense_AU6965_10_3__.RAST.CDS.2693, Herbaspirillum_huttiense_AU6965_10_3__.RAST.CDS.5052, Herbaspirillum_huttiense_AU6965_10_3__.RAST.CDS.2038, Herbaspirillum_huttiense_AU6965_10_3__.RAST.CDS.2265, Herbaspirillum_huttiense_AU6965_10_3__.RAST.CDS.4871, Herbaspirillum_huttiense_AU6965_10_3__.RAST.CDS.2385, Herbaspirillum_huttiense_AU6965_10_3__.RAST.CDS.3436, Herbaspirillum_huttiense_AU6965_10_3__.RAST.CDS.4036, Herbaspirillum_huttiense_AU6965_10_3__.RAST.CDS.2921, Herbaspirillum_huttiense_AU6965_10_3__.RAST.CDS.2456, Herbaspirillum_huttiense_AU6965_10_3__.RAST.CDS.1103, Herbaspirillum_huttiense_AU6965_10_3__.RAST.CDS.5048, Herbaspirillum_huttiense_AU6965_10_3__.RAST.CDS.755, Herbaspirillum_huttiense_AU6965_10_3__.RAST.CDS.757, Herbaspirillum_huttiense_AU6965_10_3__.RAST.CDS.3067, Herbaspirillum_huttiense_AU6965_10_3__.RAST.CDS.1748, Herbaspirillum_huttiense_AU6965_10_3__.RAST.CDS.1101, Herbaspirillum_huttiense_AU6965_10_3__.RAST.CDS.3348, Herbaspirillum_huttiense_AU6965_10_3__.RAST.CDS.1387, Herbaspirillum_huttiense_AU6965_10_3__.RAST.CDS.5257, Herbaspirillum_huttiense_AU6965_10_3__.RAST.CDS.2730, Herbaspirillum_huttiense_AU6965_10_3__.RAST.CDS.3353, Herbaspirillum_huttiense_AU6965_10_3__.RAST.CDS.912, Herbaspirillum_huttiense_AU6965_10_3__.RAST.CDS.5278, Herbaspirillum_huttiense_AU6965_10_3__.RAST.CDS.2445, Herbaspirillum_huttiense_AU6965_10_3__.RAST.CDS.2197, Herbaspirillum_huttiense_AU6965_10_3__.RAST.CDS.400, Herbaspirillum_huttiense_AU6965_10_3__.RAST.CDS.4313, Herbaspirillum_huttiense_AU6965_10_3__.RAST.CDS.4038, Herbaspirillum_huttiense_AU6965_10_3__.RAST.CDS.2447, Herbaspirillum_huttiense_AU6965_10_3__.RAST.CDS.5153, Herbaspirillum_huttiense_AU6965_10_3__.RAST.CDS.4046, Herbaspirillum_huttiense_AU6965_10_3__.RAST.CDS.5258, Herbaspirillum_huttiense_AU6965_10_3__.RAST.CDS.5324, Herbaspirillum_huttiense_AU6965_10_3__.RAST.CDS.1013, Herbaspirillum_huttiense_AU6965_10_3__.RAST.CDS.913, Herbaspirillum_huttiense_AU6965_10_3__.RAST.CDS.5270, Herbaspirillum_huttiense_AU6965_10_3__.RAST.CDS.2999, Herbaspirillum_huttiense_AU6965_10_3__.RAST.CDS.5277, Herbaspirillum_huttiense_AU6965_10_3__.RAST.CDS.3627, Herbaspirillum_huttiense_AU6965_10_3__.RAST.CDS.802, Herbaspirillum_huttiense_AU6965_10_3__.RAST.CDS.5316, Herbaspirillum_huttiense_AU6965_10_3__.RAST.CDS.5276, Herbaspirillum_huttiense_AU6965_10_3__.RAST.CDS.1010, Herbaspirillum_huttiense_AU6965_10_3__.RAST.CDS.805, Herbaspirillum_huttiense_AU6965_10_3__.RAST.CDS.1012, Herbaspirillum_huttiense_AU6965_10_3__.RAST.CDS.388, Herbaspirillum_huttiense_AU6965_10_3__.RAST.CDS.5273, Herbaspirillum_huttiense_AU6965_10_3__.RAST.CDS.2935, Herbaspirillum_huttiense_AU6965_10_3__.RAST.CDS.5281, Herbaspirillum_huttiense_AU6965_10_3__.RAST.CDS.5263, Herbaspirillum_huttiense_AU6965_10_3__.RAST.CDS.5268, Herbaspirillum_huttiense_AU6965_10_3__.RAST.CDS.3626, Herbaspirillum_huttiense_AU6965_10_3__.RAST.CDS.5280, Herbaspirillum_huttiense_AU6965_10_3__.RAST.CDS.915, Herbaspirillum_huttiense_AU6965_10_3__.RAST.CDS.5282, Herbaspirillum_huttiense_AU6965_10_3__.RAST.CDS.237, Herbaspirillum_huttiense_AU6965_10_3__.RAST.CDS.5266, Herbaspirillum_huttiense_AU6965_10_3__.RAST.CDS.5275, Herbaspirillum_huttiense_AU6965_10_3__.RAST.CDS.2317, Herbaspirillum_huttiense_AU6965_10_3__.RAST.CDS.5317, Herbaspirillum_huttiense_AU6965_10_3__.RAST.CDS.5264, Herbaspirillum_huttiense_AU6965_10_3__.RAST.CDS.1388, Herbaspirillum_huttiense_AU6965_10_3__.RAST.CDS.3000, Herbaspirillum_huttiense_AU6965_10_3__.RAST.CDS.1775, Herbaspirillum_huttiense_AU6965_10_3__.RAST.CDS.225, Herbaspirillum_huttiense_AU6965_10_3__.RAST.CDS.910, Herbaspirillum_huttiense_AU6965_10_3__.RAST.CDS.5260, Herbaspirillum_huttiense_AU6965_10_3__.RAST.CDS.3143, Herbaspirillum_huttiense_AU6965_10_3__.RAST.CDS.5279, Herbaspirillum_huttiense_AU6965_10_3__.RAST.CDS.861, Herbaspirillum_huttiense_AU6965_10_3__.RAST.CDS.5265, Herbaspirillum_huttiense_AU6965_10_3__.RAST.CDS.1749, Herbaspirillum_huttiense_AU6965_10_3__.RAST.CDS.5323, Herbaspirillum_huttiense_AU6965_10_3__.RAST.CDS.5259, Herbaspirillum_huttiense_AU6965_10_3__.RAST.CDS.5283, Herbaspirillum_huttiense_AU6965_10_3__.RAST.CDS.391, Herbaspirillum_huttiense_AU6965_10_3__.RAST.CDS.1113, Herbaspirillum_huttiense_AU6965_10_3__.RAST.CDS.914, Herbaspirillum_huttiense_AU6965_10_3__.RAST.CDS.1386, Herbaspirillum_huttiense_AU6965_10_3__.RAST.CDS.3669, Herbaspirillum_huttiense_AU6965_10_3__.RAST.CDS.5255, Herbaspirillum_huttiense_AU6965_10_3__.RAST.CDS.5271, Herbaspirillum_huttiense_AU6965_10_3__.RAST.CDS.5269, Herbaspirillum_huttiense_AU6965_10_3__.RAST.CDS.3670, Herbaspirillum_huttiense_AU6965_10_3__.RAST.CDS.5326, Herbaspirillum_huttiense_AU6965_10_3__.RAST.CDS.1753, Herbaspirillum_huttiense_AU6965_10_3__.RAST.CDS.5274, Herbaspirillum_huttiense_AU6965_10_3__.RAST.CDS.850, Herbaspirillum_huttiense_AU6965_10_3__.RAST.CDS.5267, Herbaspirillum_huttiense_AU6965_10_3__.RAST.CDS.5272, Herbaspirillum_huttiense_AU6965_10_3__.RAST.CDS.5152, Herbaspirillum_huttiense_AU6965_10_3__.RAST.CDS.666, Herbaspirillum_huttiense_AU6965_10_3__.RAST.CDS.2958, Herbaspirillum_huttiense_AU6965_10_3__.RAST.CDS.1837, Herbaspirillum_huttiense_AU6965_10_3__.RAST.CDS.5256, Herbaspirillum_huttiense_AU6965_10_3__.RAST.CDS.1776, Herbaspirillum_huttiense_AU6965_10_3__.RAST.CDS.4035, Herbaspirillum_huttiense_AU6965_10_3__.RAST.CDS.5322, Herbaspirillum_huttiense_AU6965_10_3__.RAST.CDS.1926, Herbaspirillum_huttiense_AU6965_10_3__.RAST.CDS.3345, Herbaspirillum_huttiense_AU6965_10_3__.RAST.CDS.5321, Herbaspirillum_huttiense_AU6965_10_3__.RAST.CDS.390, Herbaspirillum_huttiense_AU6965_10_3__.RAST.CDS.877

Subsystem: Exchange/demand reaction